CDP-diacylglycerol biosynthesis in Rhizorhabdus histidinilytica

Class: Phospholipid metabolism. Proteins placed by automatic annotation (unreviewed entries).

Sub-pathway: CDP-diacylglycerol from sn-glycerol 3-phosphate
Step 3 of 3: phosphatidate cytidylyltransferase (EC 2.7.7.41). Genes: SAMN06295920_101738 (A0A1T5A981)
  a 1,2-diacyl-sn-glycero-3-phosphate + CTP + H(+) = a CDP-1,2-diacyl-sn-glycerol + diphosphate [RHEA:16229]
